Organism: Histidinibacterium lentulum. Proteins placed by automatic annotation (unreviewed entries).

Sub-pathway: sn-glycerol 3-phosphate from glycerol
Step 1 of 1: glycerol kinase (EC 2.7.1.30). Genes: glpK (EAT49_03675, A0A3N2R7P0)
  glycerol + ATP = sn-glycerol 3-phosphate + ADP + H(+) [RHEA:21644]

Pathway: glycerol degradation via glycerol kinase pathway (polyol metabolism) in Histidinibacterium lentulum.
